# Lipid metabolism > fatty acid biosynthesis > endoplasmic reticulum-localized fatty acid elongase (FAE) system > fatty acid elongation complex > condensing enzyme activities > 3-ketoacyl-CoA synthase (KCS)

Organism: Marchantia polymorpha
Source: MapMan bin assignment (PLAZA 5.0)

Genes assigned to this bin (3):
- Mapoly0005s0001
- Mapoly0055s0025
- Mapoly0055s0027

Identifier: 5.1.6.1.4.1
Parent bin: Lipid metabolism > fatty acid biosynthesis > endoplasmic reticulum-localized fatty acid elongase (FAE) system > fatty acid elongation complex > condensing enzyme activities
